MapMan bin: Vesicle trafficking > Golgi-ER retrograde trafficking > protein cargo receptor activities > K/HDEL-signature cargo receptor (ERD2)
Species: Punica granatum
Database: MapMan bin assignment (PLAZA 5.0)
Identifier: 22.2.2.4
Parent bin: Vesicle trafficking > Golgi-ER retrograde trafficking > protein cargo receptor activities

Genes assigned to this bin (4):
- PGR042G0451
- PGR044G0260
- PGR083G2050
- PGR042G0212
